5-phospho-alpha-D-ribose 1-diphosphate biosynthesis in Streptococcus halitosis

Class: Metabolic intermediate biosynthesis. Proteins placed by automatic annotation (unreviewed entries).

Sub-pathway: 5-phospho-alpha-D-ribose 1-diphosphate from D-ribose 5-phosphate (route I)
Step 1 of 1: ribose-phosphate diphosphokinase (EC 2.7.6.1). Genes: prs (DB729_008085, A0A3R8LUA7), prs (DB729_005395, A0A3R8LVY7)
  D-ribose 5-phosphate + ATP = 5-phospho-alpha-D-ribose 1-diphosphate + AMP + H(+) [RHEA:15609]

Not placed at a step:
Member: phosphopentomutase (EC 5.4.2.7). Genes: deoB (DB729_006575, A0A426FZ47)
  alpha-D-ribose 1-phosphate = D-ribose 5-phosphate [RHEA:18793]
  2-deoxy-alpha-D-ribose 1-phosphate = 2-deoxy-D-ribose 5-phosphate [RHEA:27658]
